Organism: Paraburkholderia graminis C4D1M. Proteins placed by automatic annotation (unreviewed entries).

Sub-pathway: UDP from UMP (UMPK route)
Step 1 of 1: UMP kinase (EC 2.7.4.22). Genes: pyrH (BgramDRAFT_2116, B1FYY2)
  UMP + ATP = UDP + ADP [RHEA:24400]

Sub-pathway: CTP from UDP
Step 2 of 2: CTP synthase (glutamine hydrolyzing) (EC 6.3.4.2). Genes: pyrG (BgramDRAFT_4718, B1G5S3)
  UTP + L-glutamine + ATP + H2O = CTP + L-glutamate + ADP + phosphate + 2 H(+) [RHEA:26426]
  L-glutamine + H2O = L-glutamate + NH4(+) [RHEA:15889]
  UTP + NH4(+) + ATP = CTP + ADP + phosphate + 2 H(+) [RHEA:16597]

Pathway: CTP biosynthesis via de novo pathway (pyrimidine metabolism) in Paraburkholderia graminis C4D1M.
